# Snap25
Organism: Mus musculus (translated from human by orthology)
Identifier: P60879
Protein name: Synaptosomal-associated protein 25

Regulation collected from pathway and interaction resources:
- Stx1a (Syntaxin-1A) inhibits Snap25 [BioGRID, HINT, HPRD, Lit-BM-17, SPIKE, Wang; PMID 20489724, 10954418, 11832227, 30610939, 7961655, 8663154, 9852078, 10373452, 11509230, 17363971, 7622514, 7768895, 9556632, 10195194, 10449403, 11524423, 16169070, 7553862]
- Vamp2 (Vesicle-associated membrane protein 2) activates Snap25 [HINT, HPRD, Lit-BM-17, Wang; PMID 11832227, 21785414, 30610939, 9030619, 7961655, 11524423, 22890573]
- Prkca activates (majority of sources) or inhibits Snap25 [Cui2007, HPRD, HPRD-phos, Kinexus, PhosphoPoint, PhosphoSite, SIGNOR, Wang, iPTMnet; PMID 12459461, 15277518, 17325194, 22311984, 18171919]
- Syt1 (Synaptotagmin-1) activates Snap25 [BioGRID, Cui2007, HINT, HPRD, SIGNOR, Wang; PMID 10692432, 12062043, 26030874, 30610939, 16679567]
- Snapin (SNARE-associated protein Snapin) activates (majority of sources) or inhibits Snap25 [Cui2007, HINT, HPRD, SIGNOR, Wang; PMID 10195194, 22890573, 18167355]
- Stxbp1 (Syntaxin-binding protein 1) activates Snap25 [HINT, SPIKE, Wang; PMID 30579835, 30610939, 16189514]
- Prkaca (cAMP-dependent protein kinase catalytic subunit alpha) acts on Snap25 [HPRD, HPRD-phos, PhosphoPoint, PhosphoSite, SIGNOR, iPTMnet; PMID 12459461, 18171919]
- Stxbp6 inhibits Snap25 [Cui2007, HPRD, SPIKE, Wang; PMID 12145319, 16189514]
- Cadps (Calcium-dependent secretion activator 1) activates Snap25 [SIGNOR; PMID 24363652]
- Cadps2 (Calcium-dependent secretion activator 2) activates Snap25 [SIGNOR; PMID 24363652]
- Gnrhr (Gonadotropin-releasing hormone receptor) activates Snap25 [SPIKE; PMID 17293448]
- Nsf (Vesicle-fusing ATPase) inhibits Snap25 [SIGNOR; PMID 16679567]
- Rims1 activates Snap25 [Cui2007, HPRD, Wang; PMID 11438521]
- Signalling regulators without a cited paper, each activates Snap25: Rab3a, Rab3gap2, Slc17a7, Slc18a2, Slc18a3, Unc13b [Wang]
- Ar (Androgen receptor) regulates transcription of Snap25 [HTRIdb; PMID 20610535]
- Jun (Transcription factor Jun) induces transcription of Snap25 [NTNU.Curated; PMID 18194215]
- Lef1 (Lymphoid enhancer-binding factor 1) induces transcription of Snap25 [ExTRI, NTNU.Curated; PMID 18194215]
- Sp1 induces transcription of Snap25 [ExTRI, JASPAR, TRRUST, DoRothEA confidence C; PMID 18194215]
- Phosphorylation at Ser28 by Prkaca [PhosphoSite]
- Phosphorylation at Thr29 by Prkaca [PhosphoSite]
- Phosphorylation at Thr138 by Prkca [SIGNOR; PMID 12459461]; Prkaca [HPRD, KEA, PhosphoSite, SIGNOR; PMID 12459461]; Prkca [HPRD, KEA, PhosphoSite, SIGNOR; PMID 12459461]; Rock2 [PhosphoSite]
- Phosphorylation at Ser187 by Prkca [HPRD, KEA, PhosphoSite, SIGNOR; PMID 12459461, 15277518, 18171919]; Prkca [PhosphoSite, SIGNOR; PMID 12459461, 18171919]; Prkaca [PhosphoSite]
- Binding partners, no direction known: Cacna1a [Cui2007, Wang]; Cav1 [Cui2007, Wang]; Cplx1 [Cui2007, DIP, HINT, IntAct, Lit-BM-17, Wang; PMID 21785412, 21785414, 11832227, 12200427]; Itsn1 [HINT, HPRD, Lit-BM-17, SPIKE; PMID 10373452, 35914814, 16874303]; Kif5b [HPRD, Lit-BM-17; PMID 12475239]; Otof [SPIKE; PMID 17055430, 18287496, 19004828]; Prrt2 [HPRD, SPIKE; PMID 16169070, 17145710]; Srcin1 [HPRD, Lit-BM-17; PMID 10625663]; Stx11 [HPRD, HuRI, IntAct, SPIKE; PMID 16169070, 16189514]; Stx4 [HINT, HPRD, SPIKE; PMID 10194441, 8663154, 9852078, 8760387, 9168999, 16189514]; Syt9 [HPRD, SPIKE; PMID 12062043, 16189514]; Trim9 [HPRD, SPIKE; PMID 11524423, 16189514]; Vamp1 [Cui2007, Wang]; Zdhhc17 [HINT, HPRD, SPIKE; PMID 15603740, 28757145, 17145710]